Organism: Acidothermaceae bacterium B102, genome GCA_033097465.1 (Actinomycetota); 1 of 1 orthologous groups of one pathway present.

- Eda, 2-keto-3-deoxy-6-phosphogluconate aldolase (COG0800; EC 4.1.2.14): acdb102_23740 (BEP14063.1, 211 aa), acdb102_24970 (BEP14186.1, 212 aa)
  2-dehydro-3-deoxy-6-phospho-D-gluconate = D-glyceraldehyde 3-phosphate + pyruvate

Pathway or system: Entner-Doudoroff pathway.
